Gravitropism under normal or artificial gravity environments

Organism: Trifolium pratense
Source: Plant Reactome R-TPR-9826798; GO: gravitropism (GO:0009630)

Inferred computationally, by protein orthology, from the curated rice pathway; names of forms and residue numbers follow that pathway's proteins.

Parent pathway: Responses to stimuli: abiotic stimuli and stresses
Sub-pathways:
- Regulation of seed germination and coleoptile growth under submergence and normal gravity environment
- Root gravitropism
- Shoot gravitropism: development, growth, and architecture of shoot in response to gravity

Participating genes (sub-pathways included) (150): LOC123881547, LOC123883995, LOC123886207, LOC123887172, LOC123890454, LOC123890955, LOC123891038, LOC123891548, LOC123892565, LOC123892966, LOC123894318, LOC123894785, LOC123894910, LOC123895704, LOC123897734, LOC123899214, LOC123899288, LOC123899800, LOC123901924, LOC123902598, LOC123902599, LOC123902683, LOC123902911, LOC123905750, LOC123905905, LOC123907029, LOC123908427, LOC123909011, LOC123909151, LOC123909948, LOC123911027, LOC123911224, LOC123913385, LOC123913458, LOC123913467, LOC123914005, LOC123914075, LOC123915724, LOC123916663, LOC123917506, LOC123918061, LOC123919810, LOC123919887, LOC123921511, LOC123921903, LOC123922538, Tp57577_TGAC_v2_gene1036, Tp57577_TGAC_v2_gene10651, Tp57577_TGAC_v2_gene10666, Tp57577_TGAC_v2_gene1269, Tp57577_TGAC_v2_gene1271, Tp57577_TGAC_v2_gene12866, Tp57577_TGAC_v2_gene13006, Tp57577_TGAC_v2_gene13129, Tp57577_TGAC_v2_gene13856, Tp57577_TGAC_v2_gene14440, Tp57577_TGAC_v2_gene1493, Tp57577_TGAC_v2_gene15106, Tp57577_TGAC_v2_gene16129, Tp57577_TGAC_v2_gene1640, Tp57577_TGAC_v2_gene17306, Tp57577_TGAC_v2_gene17402, Tp57577_TGAC_v2_gene17409, Tp57577_TGAC_v2_gene17424, Tp57577_TGAC_v2_gene18118, Tp57577_TGAC_v2_gene1845, Tp57577_TGAC_v2_gene19115, Tp57577_TGAC_v2_gene19160, Tp57577_TGAC_v2_gene1920, Tp57577_TGAC_v2_gene19389, Tp57577_TGAC_v2_gene19537, Tp57577_TGAC_v2_gene19833, Tp57577_TGAC_v2_gene1986, Tp57577_TGAC_v2_gene20154, Tp57577_TGAC_v2_gene21299, Tp57577_TGAC_v2_gene218, Tp57577_TGAC_v2_gene22777, Tp57577_TGAC_v2_gene24103, Tp57577_TGAC_v2_gene24224, Tp57577_TGAC_v2_gene24277, Tp57577_TGAC_v2_gene25043, Tp57577_TGAC_v2_gene25057, Tp57577_TGAC_v2_gene25063, Tp57577_TGAC_v2_gene25067, Tp57577_TGAC_v2_gene25075, Tp57577_TGAC_v2_gene25467, Tp57577_TGAC_v2_gene25716, Tp57577_TGAC_v2_gene25951, Tp57577_TGAC_v2_gene2622, Tp57577_TGAC_v2_gene26244, Tp57577_TGAC_v2_gene26770, Tp57577_TGAC_v2_gene2753, Tp57577_TGAC_v2_gene28934, Tp57577_TGAC_v2_gene29094, Tp57577_TGAC_v2_gene29098, Tp57577_TGAC_v2_gene3011, Tp57577_TGAC_v2_gene3013, Tp57577_TGAC_v2_gene3033, Tp57577_TGAC_v2_gene31194, Tp57577_TGAC_v2_gene31366, Tp57577_TGAC_v2_gene31367, Tp57577_TGAC_v2_gene31741, Tp57577_TGAC_v2_gene3199, Tp57577_TGAC_v2_gene32196, Tp57577_TGAC_v2_gene32832, Tp57577_TGAC_v2_gene33102, Tp57577_TGAC_v2_gene33227, Tp57577_TGAC_v2_gene33231, Tp57577_TGAC_v2_gene33647, Tp57577_TGAC_v2_gene33711, Tp57577_TGAC_v2_gene34581, Tp57577_TGAC_v2_gene34904, Tp57577_TGAC_v2_gene34986, Tp57577_TGAC_v2_gene3587, Tp57577_TGAC_v2_gene36598, Tp57577_TGAC_v2_gene36787, Tp57577_TGAC_v2_gene37065, Tp57577_TGAC_v2_gene3740, Tp57577_TGAC_v2_gene37602, Tp57577_TGAC_v2_gene37665, Tp57577_TGAC_v2_gene3785, Tp57577_TGAC_v2_gene38283, Tp57577_TGAC_v2_gene38322, Tp57577_TGAC_v2_gene38499, Tp57577_TGAC_v2_gene38852, Tp57577_TGAC_v2_gene3901, Tp57577_TGAC_v2_gene39053, Tp57577_TGAC_v2_gene39056, Tp57577_TGAC_v2_gene39141, Tp57577_TGAC_v2_gene39151, Tp57577_TGAC_v2_gene39559, Tp57577_TGAC_v2_gene40476, Tp57577_TGAC_v2_gene4095, Tp57577_TGAC_v2_gene4209, Tp57577_TGAC_v2_gene4345, Tp57577_TGAC_v2_gene4772, Tp57577_TGAC_v2_gene4839, Tp57577_TGAC_v2_gene5032, Tp57577_TGAC_v2_gene5264, Tp57577_TGAC_v2_gene5390, Tp57577_TGAC_v2_gene5419, Tp57577_TGAC_v2_gene5430, Tp57577_TGAC_v2_gene6086, Tp57577_TGAC_v2_gene6351, Tp57577_TGAC_v2_gene6624, Tp57577_TGAC_v2_gene6648, Tp57577_TGAC_v2_gene7391, Tp57577_TGAC_v2_gene8390, Tp57577_TGAC_v2_gene8420, Tp57577_TGAC_v2_gene8813
Oryza sativa Japonica Group genes: CPK13, CPK5, RBOHE, RBOHF